# Multi-process regulation > calcium-dependent signalling

Organism: Dioscorea dumetorum
Source: MapMan bin assignment (PLAZA 5.0)

Multi-process regulation > calcium-dependent signalling > calcium sensor (CaM) (5):
DDU059G0369, DDU063G0004, DDU256G0722, DDU477G0139, DDU788G0032

Multi-process regulation > calcium-dependent signalling > calcium sensor (CML) (73):
DDU501G0037 DDU693G0273 DDU274G0402 DDU284G0022 DDU689G0349 DDU209G0023 DDU049G0537 DDU192G0006 DDU565G0361 DDU059G0437 DDU693G0546 DDU500G0150 DDU256G0722 DDU477G0179 DDU004G0001 DDU509G0119 DDU256G0700 DDU888G0044 DDU613G0105 DDU407G0016 DDU145G0049 DDU145G0038 DDU482G0079 DDU272G0518 DDU595G0004
DDU550G0706 DDU829G0004 DDU323G0047 DDU683G0003 DDU139G0018 DDU612G0081 DDU801G0488 DDU904G0011 DDU469G0350 DDU565G0157 DDU256G0425 DDU272G0481 DDU556G0763 DDU477G0139 DDU256G0185 DDU879G0131 DDU456G0018 DDU063G0004 DDU825G0010 DDU613G0811 DDU556G1274 DDU273G0336 DDU256G0190 DDU509G0192 DDU556G0852
DDU272G0451 DDU059G0369 DDU274G0098 DDU509G0336 DDU739G0188 DDU190G0003 DDU147G0004 DDU494G0023 DDU569G0002 DDU469G0226 DDU274G0265 DDU550G0148 DDU113G0004 DDU490G0004 DDU613G0007 DDU469G0418 DDU439G0032 DDU116G0003 DDU788G0032 DDU874G0002 DDU259G0006 DDU550G0461 DDU106G0007

Multi-process regulation > calcium-dependent signalling > SnRK2-interacting calcium sensor activities (8):
DDU002G0556, DDU274G0401, DDU469G0219, DDU550G0165, DDU689G0238, DDU776G0010, DDU888G0029, DDU888G0120

Multi-process regulation > calcium-dependent signalling > calcium sensor and kinase (CPK) (36):
DDU509G0336, DDU509G0192, DDU613G0369, DDU332G0002, DDU407G0371, DDU509G0024, DDU556G1274, DDU179G0005, DDU688G0018, DDU556G0763, DDU693G0754, DDU116G0003, DDU693G0273, DDU689G0503, DDU689G0349, DDU252G0054, DDU494G0023, DDU703G0004, DDU801G0488, DDU550G0327, DDU595G0004, DDU904G0011, DDU693G0546, DDU743G0198, DDU273G0278,
DDU174G0037, DDU613G0607, DDU776G0036, DDU456G0018, DDU509G0119, DDU879G0028, DDU439G0032, DDU113G0004, DDU145G0038, DDU002G0424, DDU693G0454

Multi-process regulation > calcium-dependent signalling > calcium sensor and kinase (CCaMK) (2):
DDU036G0013 DDU059G0421

Multi-process regulation > calcium-dependent signalling > CBL-CIPK calcium sensor and kinase complex (47):
DDU029G0142, DDU059G0073, DDU059G0104, DDU059G0128, DDU063G0006, DDU063G0019, DDU072G0006, DDU102G0217, DDU115G0053, DDU156G0018, DDU170G0022, DDU221G0013, DDU225G0001, DDU232G0018, DDU232G0022, DDU242G0021, DDU256G0493, DDU256G0726, DDU272G0179, DDU272G0289, DDU272G0534, DDU314G0334, DDU314G0392, DDU341G0009, DDU477G0249,
DDU479G0133, DDU500G0102, DDU503G0011, DDU506G0302, DDU506G0314, DDU509G0077, DDU521G0112, DDU521G0424, DDU526G0062, DDU556G1375, DDU565G0219, DDU613G0015, DDU613G0694, DDU643G0068, DDU655G0001, DDU655G0021, DDU693G0334, DDU721G0108, DDU753G0008, DDU775G0048, DDU788G0030, DDU826G0018

Identifier: 27.7
Parent bin: Multi-process regulation
Child terms with annotated genes: Multi-process regulation > calcium-dependent signalling > calcium sensor (CaM) (5); Multi-process regulation > calcium-dependent signalling > calcium sensor (CML) (73); Multi-process regulation > calcium-dependent signalling > SnRK2-interacting calcium sensor activities (8); Multi-process regulation > calcium-dependent signalling > calcium sensor and kinase (CPK) (36); Multi-process regulation > calcium-dependent signalling > calcium sensor and kinase (CCaMK) (2); Multi-process regulation > calcium-dependent signalling > CBL-CIPK calcium sensor and kinase complex (47)
